Multi-process regulation > RAM (Regulation of Ace2 and Morphogenesis) signalling
Gossypium hirsutum, MapMan bin assignment (PLAZA 5.0)

Identifier: 27.12
Parent bin: Multi-process regulation
Child terms with annotated genes: Multi-process regulation > RAM (Regulation of Ace2 and Morphogenesis) signalling > protein kinase component (NDR) (20); Multi-process regulation > RAM (Regulation of Ace2 and Morphogenesis) signalling > NDR-activator component (MOB1/2) (9); Multi-process regulation > RAM (Regulation of Ace2 and Morphogenesis) signalling > protein kinase component (SIK1) (4); Multi-process regulation > RAM (Regulation of Ace2 and Morphogenesis) signalling > scaffold component (MO25) (10); Multi-process regulation > RAM (Regulation of Ace2 and Morphogenesis) signalling > scaffold component (FRY) (4)

Multi-process regulation > RAM (Regulation of Ace2 and Morphogenesis) signalling > protein kinase component (NDR) (20):
Gohir.A05G040400, Gohir.D08G209200, Gohir.D10G156300, Gohir.A05G202900, Gohir.A02G039700, Gohir.D11G137600, Gohir.D06G017200, Gohir.D02G045900, Gohir.D02G105100, Gohir.D05G041900, Gohir.A09G229500, Gohir.A02G084800, Gohir.A08G191300, Gohir.A05G031700, Gohir.A06G018800, Gohir.D05G033100, Gohir.A10G110700, Gohir.A11G131700, Gohir.D09G230500, Gohir.D05G206100

Multi-process regulation > RAM (Regulation of Ace2 and Morphogenesis) signalling > NDR-activator component (MOB1/2) (9):
- Gohir.A06G075900
- Gohir.A08G150700
- Gohir.A11G028300
- Gohir.A12G204000
- Gohir.D02G097701
- Gohir.D06G074900
- Gohir.D08G171900
- Gohir.D11G030900
- Gohir.D12G206400

Multi-process regulation > RAM (Regulation of Ace2 and Morphogenesis) signalling > protein kinase component (SIK1) (4):
- Gohir.A03G104900
- Gohir.A12G160300
- Gohir.D02G130100
- Gohir.D12G163700

Multi-process regulation > RAM (Regulation of Ace2 and Morphogenesis) signalling > scaffold component (MO25) (10):
Gohir.A05G174900, Gohir.D08G059600, Gohir.A06G154200, Gohir.A08G049500, Gohir.D09G059700, Gohir.D10G008500, Gohir.A10G008800, Gohir.D06G160900, Gohir.A09G060600, Gohir.D05G177900

Multi-process regulation > RAM (Regulation of Ace2 and Morphogenesis) signalling > scaffold component (FRY) (4):
Gohir.A01G142600, Gohir.A03G138900, Gohir.D01G134500, Gohir.D02G161820
